Valine, leucine, and isoleucine metabolism in Atopobium parvulum DSM 20469
Subsystem of AGORA2 Atopobium parvulum DSM 20469, a genome-scale metabolic model of Atopobium parvulum DSM 20469, version 2.01. It holds 6 reactions and 2 genes.

1. 3 hydroxyisobutyrate dehydrogenase, EC 1.1.1.31
   3-hydroxy-2-methylpropanoate + Nicotinamide adenine dinucleotide → 2-methyl-3-oxopropanoate + proton + Nicotinamide adenine dinucleotide - reduced  (cytosol)
   Genes: g.1956.peg.724

2. Isoleucine Transaminase, EC 2.6.1.42
   2-Oxoglutarate + L-isoleucine ⇌ 3-methyl-2-oxopentanoate + L-glutamate  (cytosol)
   Genes: 521095.6.1041_18.peg

3. 2-oxoisovalerate dehydrogenase (acylating; 3-methyl-2-oxopentanoate), EC 1.2.1.25
   3-methyl-2-oxopentanoate + Coenzyme A + Nicotinamide adenine dinucleotide → 2-methylbutanoyl-CoA(4-) + Carbon dioxide + Nicotinamide adenine dinucleotide - reduced  (cytosol)

4. Leucine Transaminase, EC 2.6.1.42, 2.6.1.6, 2.6.1.67
   2-Oxoglutarate + L-leucine ⇌ 4-methyl-2-oxopentanoate + L-glutamate  (cytosol)
   Genes: 521095.6.1041_18.peg

5. 2-oxoisovalerate dehydrogenase (acylating; 4-methyl-2-oxopentaoate), EC 1.2.1.25
   4-methyl-2-oxopentanoate + Coenzyme A + Nicotinamide adenine dinucleotide ⇌ Carbon dioxide + Isovaleryl-CoA + Nicotinamide adenine dinucleotide - reduced  (cytosol)

6. Valine Transaminase, EC 2.6.1.42, 2.6.1.6
   2-Oxoglutarate + L-valine ⇌ 3-methyl-2-oxobutanoate + L-glutamate  (cytosol)
   Genes: 521095.6.1041_18.peg

Genes: g.1956.peg.724, 521095.6.1041_18.peg